Gluconeogenesis in Pseudobdellovibrio exovorus JSS

Class: Carbohydrate biosynthesis. Proteins placed by automatic annotation (unreviewed entries).

Member: triose-phosphate isomerase (EC 5.3.1.1). Genes: tpiA (A11Q_831, M4VPK2)
  D-glyceraldehyde 3-phosphate = dihydroxyacetone phosphate [RHEA:18585]
